Phosphatidylinositol phosphate biosynthesis in Corynebacterium qintianiae

Class: Phospholipid metabolism. Proteins placed by automatic annotation (unreviewed entries).

Member. Genes: G7Y29_06090 (A0A7T0KLX9)
  a CDP-1,2-diacyl-sn-glycerol + 1D-myo-inositol 3-phosphate = a 1,2-diacyl-sn-glycero-3-phospho-(1D-myo-inositol-3-phosphate) + CMP + H(+) [RHEA:60504]
  1,2-di-(9Z-octadecenoyl)-sn-glycero-3-cytidine-5'-diphosphate + 1D-myo-inositol 3-phosphate = 1,2-di-(9Z-octadecenoyl)-sn-glycero-3-phospho-(1D-myo-inositol-3-phosphate) + CMP + H(+) [RHEA:61216]
